Oxidative Phosphorylation in Thiorhodococcus drewsii AZ1
Subsystem of EMBL GEMs Thiorhodococcus drewsii AZ1, a genome-scale metabolic model of Thiorhodococcus drewsii AZ1. It holds 21 reactions and 24 genes.
The model file names no subsystems; reactions are grouped by the subsystem or pathway that their identifiers have in BiGG, VMH, KEGG or MetaCyc, so a group may be only a fragment of its pathway.

- 2 H+ [cytosol] + 0.5 O2 [cytosol] + Ubiquinol-8 [cytosol] → H2O [cytosol] + Ubiquinone-8 [cytosol] + 2 H+ [extracellular space]. Cytochrome oxidase bd (ubiquinol-8: 2 protons), encoded by WP_007041604.1 and WP_007041605.1.
- 2 H+ [cytosol] + 0.5 O2 [cytosol] + Ubiquinol-8 [cytosol] → H2O [cytosol] + Ubiquinone-8 [cytosol] + 2 H+ [periplasm]. Cytochrome oxidase bd (ubiquinol-8: 2 protons) (periplasm), encoded by WP_007041604.1 and WP_007041605.1.
- Ubiquinone-8 [cytosol] + D-Glucose [periplasm] + H2O [periplasm] → Ubiquinol-8 [cytosol] + D-Gluconate [periplasm] + H+ [periplasm]. Glucose dehydrogenase (ubiquinone-8 as acceptor) (periplasm), encoded by WP_007042090.1.
- 2 H+ [cytosol] + H2 [cytosol] + Ubiquinone-8 [cytosol] → Ubiquinol-8 [cytosol] + 2 H+ [extracellular space]. Hydrogenase (ubiquinone-8: 2 protons), encoded by (WP_007039061.1 and WP_007041639.1) or (WP_007039717.1 and WP_007039718.1 and WP_040843929.1).
- 2 H+ [cytosol] + H2 [cytosol] + Ubiquinone-8 [cytosol] → Ubiquinol-8 [cytosol] + 2 H+ [periplasm]. Hydrogenase (ubiquinone-8: 2 protons) (periplasm), encoded by (WP_007039061.1 and WP_007041639.1) or (WP_007039717.1 and WP_007039718.1 and WP_040843929.1).
- H+ + NADPH + Ubiquinone-8 → NADP+ + Ubiquinol-8 in the cytosol. NADPH Quinone Reductase (Ubiquinone-8), encoded by WP_007038871.1.
- NAD+ + NADPH → NADH + NADP+ in the cytosol. NAD transhydrogenase (EC 1.6.1.3), encoded by WP_007039756.1 or (WP_007039044.1 and WP_007039045.1) or (WP_007039044.1 and WP_007039046.1).
- H2O + Pyruvate + Ubiquinone-8 → Acetate + CO2 + Ubiquinol-8 in the cytosol. Pyruvate oxidase, encoded by WP_007041177.1.
- H+ + NADPH + Ubiquinone → NADP+ + Ubiquinol in the cytosol. QRr, encoded by WP_007038871.1.
- FADH2 + Ubiquinone-8 → FAD + Ubiquinol-8 in the cytosol. Succinate dehyrdogenase, encoded by WP_007041664.1 and WP_007041665.1 and WP_007041666.1 and WP_040844980.1.
- Ubiquinone-8 + Succinate → Fumarate + Ubiquinol-8 in the cytosol. Succinate dehydrogenase (irreversible), encoded by WP_007041664.1 and WP_007041665.1 and WP_007041666.1 and WP_040844980.1.
- NADH [cytosol] + NADP+ [cytosol] + 2 H+ [extracellular space] → 2 H+ [cytosol] + NAD+ [cytosol] + NADPH [cytosol]. NAD(P) transhydrogenase (EC 1.6.1.1), encoded by WP_007039044.1 and WP_007039045.1.
- NADH [cytosol] + NADP+ [cytosol] + 2 H+ [periplasm] → 2 H+ [cytosol] + NAD+ [cytosol] + NADPH [cytosol]. NAD(P) transhydrogenase (periplasm) (EC 1.6.1.1), encoded by (WP_007039044.1 and WP_007039045.1) or (WP_007039044.1 and WP_007039046.1).
- H+ + NADPH + Oxidized thioredoxin → NADP+ + Reduced thioredoxin in the cytosol. Thioredoxin reductase (NADPH) (EC 1.8.1.9), encoded by WP_007039017.1 or WP_007039448.1 or WP_007039579.1 or WP_007039961.1 or (WP_007039017.1 and WP_007039579.1) or (WP_007039017.1 and WP_007040282.1).
- 2 H+ [cytosol] + Menaquinol 8 [cytosol] + 0.5 O2 [cytosol] → H2O [cytosol] + Menaquinone 8 [cytosol] + 2 H+ [periplasm]. Cytochrome oxidase bd (menaquinol-8: 2 protons) (periplasm), encoded by WP_007041604.1 and WP_007041605.1.
- 2 H+ [cytosol] + H2 [cytosol] + Menaquinone 8 [cytosol] → Menaquinol 8 [cytosol] + 2 H+ [periplasm]. Hydrogenase (menaquinone8: 2 protons) (periplasm), encoded by (WP_007039061.1 and WP_007041639.1) or (WP_007039717.1 and WP_007039718.1 and WP_040843929.1).
- H+ + Menaquinone 8 + NADH → Menaquinol 8 + NAD+ in the cytosol. NADH dehydrogenase (menaquinone-8 & 0 protons), encoded by WP_007041140.1.
- H+ + Menaquinone 8 + NADPH → Menaquinol 8 + NADP+ in the cytosol. NADPH Quinone Reductase (Menaquinone-8), encoded by WP_007041140.1.
- 2-Demethylmenaquinone 8 [cytosol] + 2 H+ [cytosol] + H2 [cytosol] → 2-Demethylmenaquinol 8 [cytosol] + 2 H+ [extracellular space]. Hydrogenase (Demethylmenaquinone-8: 2 protons) (EC 1.18.99.1), encoded by (WP_007039061.1 and WP_007041639.1) or (WP_007039717.1 and WP_007039718.1 and WP_040843929.1).
- 2-Demethylmenaquinol 8 [cytosol] + Tetrathionate [periplasm] → 2-Demethylmenaquinone 8 [cytosol] + 2 H+ [periplasm] + 2 Thiosulfate [periplasm]. Tetrathionate Dehydrogenase Demethylmenaquinol 8 periplasm, no gene assigned.
- 2-Demethylmenaquinone 8 [cytosol] + 2 H+ [cytosol] + H2 [cytosol] → 2-Demethylmenaquinol 8 [cytosol] + 2 H+ [periplasm]. Hydrogenase (Demethylmenaquinone-8: 2 protons) (periplasm) (EC 1.18.99.1), encoded by (WP_007039061.1 and WP_007041639.1) or (WP_007039717.1 and WP_007039718.1 and WP_040843929.1).

Genes: WP_007041604.1, WP_007041605.1, WP_007042090.1, WP_007039061.1, WP_007041639.1, WP_007039717.1, WP_007039718.1, WP_040843929.1, WP_007041140.1, WP_007038871.1, WP_007039756.1, WP_007039044.1, WP_007039045.1, WP_007039046.1, WP_007041177.1, WP_007041664.1, WP_007041665.1, WP_007041666.1, WP_040844980.1, WP_007039017.1, WP_007039448.1, WP_007039579.1, WP_007039961.1, WP_007040282.1